Tyrosine metabolism - Apibacter sp. B2966
KEGG pathway apib00350
Organism: Apibacter sp. B2966 (Prokaryotes > Bacteria > Bacteroidota > Apibacter)
Derived from the reference map by orthology, which does not show that the pathway is active here.
Class: Metabolism > Amino acid metabolism

Reactions:
  L-Tyrosine <=> 3-(4-Hydroxyphenyl)pyruvate. L-Tyrosine + 2-Oxoglutarate <=> 3-(4-Hydroxyphenyl)pyruvate + L-Glutamate (R00734, EC 2.6.1.1, 2.6.1.9). Catalysed by aspartate aminotransferase: G8C43_02695, G8C43_06545; histidinol-phosphate aminotransferase: hisC (G8C43_05020).
